Organism: Thiohalocapsa marina. Proteins placed by automatic annotation (unreviewed entries).

Member: dTDP-4-dehydrorhamnose 3,5-epimerase (EC 5.1.3.13). Genes: rfbC (F2Q65_14350, A0A5M8FIM6)
  dTDP-4-dehydro-6-deoxy-alpha-D-glucose = dTDP-4-dehydro-beta-L-rhamnose [RHEA:16969]
Member: dTDP-4-dehydrorhamnose reductase (EC 1.1.1.133). Genes: rfbD (F2Q65_00645, A0A5M8FVG9)
  dTDP-beta-L-rhamnose + NADP(+) = dTDP-4-dehydro-beta-L-rhamnose + NADPH + H(+) [RHEA:21796]

Pathway: dTDP-L-rhamnose biosynthesis (carbohydrate biosynthesis) in Thiohalocapsa marina.
